A KEGG organism pathway
Organism: Moraxella ovis (Prokaryotes > Bacteria > other Gammaproteobacteria > Moraxella)
The steps and any description are KEGG's general ones. This genome's genes are matched to them by orthology.

## Reactions
  Palmitoyl-CoA => Hexadecanoic acid. Palmitoyl-CoA + H2O <=> CoA + Hexadecanoic acid (R01274, EC 3.1.2.20, 3.1.2.-). Catalysed by acyl-CoA thioesterase II: MOVS_09995; acyl-CoA thioesterase: MOVS_06320.
  Stearoyl-CoA => Oleoyl-CoA. Stearoyl-CoA + 2 Ferrocytochrome b5 + Oxygen + 2 H+ <=> Oleoyl-CoA + 2 Ferricytochrome b5 + 2 H2O (R02222, EC 1.14.19.1). Catalysed by stearoyl-CoA desaturase (Delta-9 desaturase): MOVS_02595.
  Palmitoyl-CoA => Palmitoleoyl-CoA. Palmitoyl-CoA + 2 Ferrocytochrome b5 + Oxygen + 2 H+ <=> Palmitoleoyl-CoA + 2 Ferricytochrome b5 + 2 H2O (R12173, EC 1.14.19.1). Catalysed by stearoyl-CoA desaturase (Delta-9 desaturase): MOVS_02595.

This pathway is Biosynthesis of unsaturated fatty acids - Moraxella ovis.
KEGG pathway moi01040
Class: Metabolism > Lipid metabolism
